MapMan bin: Phytohormone action > cytokinin > biosynthesis
Species: Ceratophyllum demersum
Database: MapMan bin assignment (PLAZA 5.0)
Identifier: 11.4.1
Parent bin: Phytohormone action > cytokinin
Child terms with annotated genes: Phytohormone action > cytokinin > biosynthesis > adenylate isopentenyltransferase (4); Phytohormone action > cytokinin > biosynthesis > cytokinin phosphoribohydrolase (8)

Phytohormone action > cytokinin > biosynthesis > adenylate isopentenyltransferase (4):
CDE02G1394 CDE05G1315 CDE05G3426 CDE06G2416

Phytohormone action > cytokinin > biosynthesis > cytokinin phosphoribohydrolase (8):
- CDE10G0710
- CDE07G0868
- CDE02G1259
- CDE04G1718
- CDE04G0336
- CDE06G0419
- CDE09G0446
- CDE10G1138
